Organism: Saccharomyces cerevisiae

Inferred computationally, by protein orthology, from the curated human pathway; names of forms and residue numbers follow that pathway's proteins.

Steps in order:

(1) Translocation of PLC-gamma1 to PIP2
p-Y771,Y783,Y1254-PLCG1 (PLC1) [cytosol] + PIP2 [plasma membrane] -> Activated PLC gamma1 bound to PIP2 [plasma membrane]
Where:
  p-Y771,Y783,Y1254-PLCG1 (PLC1): with O4'-phospho-L-tyrosine at 771, O4'-phospho-L-tyrosine at 783, O4'-phospho-L-tyrosine at 1253
  PIP2 = 1-phosphatidyl-1D-myo-inositol 4,5-bisphosphate(5-)
  Activated PLC gamma1 bound to PIP2 = complex of p-4Y-PLCG1 (PLC1), PIP2
  p-4Y-PLCG1 (PLC1): with O4'-phospho-L-tyrosine at 472, O4'-phospho-L-tyrosine at 771, O4'-phospho-L-tyrosine at 783, O4'-phospho-L-tyrosine at 1253
PMID: 11048639
Followed by: step 2

(2) PLC-gamma1 hydrolyses PIP2
H2O [cytosol] + PIP2 [plasma membrane] -> IP3 [cytosol] + DAGs [plasma membrane]
Enzyme or catalyst: p-PLCG [plasma membrane], phosphatidylinositol-4,5-bisphosphate phospholipase C activity (active unit: p-4Y-PLCG1 (PLC1)) (EC 3.1.4.11)
Where:
  IP3 = 1D-myo-inositol 1,4,5-trisphosphate(6-)
  DAGs = diglyceride
  p-PLCG = any of p-Y753,Y759,Y1217-PLCG2 (PLC1), p-4Y-PLCG1 (PLC1)
  p-Y753,Y759,Y1217-PLCG2 (PLC1): with O4'-phospho-L-tyrosine at 753, O4'-phospho-L-tyrosine at 759, O4'-phospho-L-tyrosine at 1217
PMID: 11048639

Participating genes (1): PLC1

These steps make up the pathway: Generation of second messenger molecules
Reactome R-SCE-202433

Part of: TCR signaling

PMID: 15084594